Pathway: Sulfur metabolism - Sporosarcina ureae
KEGG pathway sure00920
Organism: Sporosarcina ureae (Prokaryotes > Bacteria > Bacilli > Sporosarcina)
Projected from a reference pathway through KEGG orthologs, so not all of it need apply to this organism.
Only part of this genome's gene assignments is listed here.
Class: Metabolism > Energy metabolism

[Assimilatory sulfate reduction, sulfate => H2S (module M00176, complete in this genome)]
Step 1: Sulfate <=> Adenylyl sulfate. ATP + Sulfate <=> Diphosphate + Adenylyl sulfate (R00529, EC 2.7.7.4). Catalysed by sulfate adenylyltransferase: sat (SporoP32a_05935).
Step 2: Adenylyl sulfate => 3'-Phosphoadenylyl sulfate. ATP + Adenylyl sulfate <=> ADP + 3'-Phosphoadenylyl sulfate (R00509, EC 2.7.1.25). Catalysed by adenylylsulfate kinase: SporoP32a_05940.
Step 3: 3'-Phosphoadenylyl sulfate => Sulfite. Reaction R02021.
Step 4: Sulfite <=> Hydrogen sulfide. Reaction R00858 or R00859.

[Further reactions]
- L-Serine => O-Acetyl-L-serine. L-Serine + Acetyl-CoA <=> O-Acetyl-L-serine + CoA (R00586, EC 2.3.1.30). Catalysed by serine O-acetyltransferase: SporoP32a_08340.
- O-Succinyl-L-homoserine + Hydrogen sulfide => Succinate + L-Homocysteine. O-Succinyl-L-homoserine + Hydrogen sulfide <=> L-Homocysteine + Succinate (R01288, EC 2.5.1.48). Catalysed by cystathionine gamma-synthase: SporoP32a_06555.

[Other genes on the map]
- SporoP32a_03260: nitrate ABC transporter substrate-binding protein [K15553]
- SporoP32a_03265: ABC transporter permease [K15554]
- SporoP32a_03270: nitrate/sulfonate/bicarbonate ABC transporter ATP-binding protein [K15555; EC 7.6.2.14]

[Modules complete in this genome]
- Cysteine biosynthesis, serine => cysteine (M00021)
- Assimilatory sulfate reduction, sulfate => H2S (M00176)
